Organism: Mus musculus (translated from human by orthology)

Regulation collected from pathway and interaction resources:
Tnfsf13b (Tumor necrosis factor ligand superfamily member 13B) activates [this gene product] [BioGRID, CellChatDB, CellPhoneDB, CellTalkDB, EMBRACE, Fantom5, Guide2Pharma, HINT, HPMR, HPRD, ICELLNET, InnateDB, KEGG, Lit-BM-17, Ramilowski2015, SPIKE, STRING, UniProt, Wang, connectomeDB2020, iTALK, scConnect; PMID 10801128, 10908663, 10973284, 12571250, 12721620, 11239407, 17145710]
Tnfsf13 activates [this gene product] [CellChatDB, CellPhoneDB, CellTalkDB, Fantom5, Guide2Pharma, HPMR, HPRD, ICELLNET, KEGG, Kirouac2010, Ramilowski2015, SIGNOR, UniProt, Wang, connectomeDB2020, iTALK, scConnect; PMID 14764606, 10973284, 11239407, 11]
Cd70 (CD70 antigen) acts on [this gene product] [CellTalkDB; PMID 32103204]
Signalling regulators without a cited paper, each activates [this gene product]: Anp32b [KEGG, Kirouac2010]; Dtl [KEGG]; Hlf, Il1b, Il4 [Wang]
Signalling regulators without a cited paper, each inhibits [this gene product]: Cd83 [Wang]
Pou2af1 (POU domain class 2-associating factor 1) induces transcription of [this gene product] [TRRUST, DoRothEA confidence D; PMID 17621271]
Binding partners, no direction known: Traf1 [HPRD, SPIKE; PMID 10903733, 16713569]; Traf2 [HPRD, SPIKE; PMID 10903733, 16713569]

Target: Tnfrsf17
Identifier: O88472
Protein name: Tumor necrosis factor receptor superfamily member 17